One subsystem of AGORA2 Lactobacillus antri DSM 16041, a genome-scale metabolic model of Lactobacillus antri DSM 16041, version 2.01: 6 reactions and 6 genes.
Reactions are grouped by the subsystem they have in other AGORA2 strains.

reaction | equation | compartment | EC | gene rule | PMID
Erythrose 4-phosphate dehydrogenase | D-Erythrose 4-phosphate + H2O + NAD+ <-> 4-Phospho-D-erythronate + 2 H+ + NADH | cytoplasm | 1.2.1.72 | 525309.3.1084.peg | -
Erythronate 4-phosphate (4per) dehydrogenase | 4-Phospho-D-erythronate + NAD+ <-> H+ + NADH + 2-Oxo-3-hydroxy-4-phosphobutanoate | cytoplasm | 1.1.1.290 | 525309.3.1287_4.peg or 525309.3.1673_4.peg | -
O-Phospho-4-hydroxy-L-threonine:2-oxoglutarate aminotransferase | L-glutamate + 2-Oxo-3-hydroxy-4-phosphobutanoate <-> 2-Oxoglutarate + O-Phospho-4-hydroxy-L-threonine | cytoplasm | 2.6.1.52 | 525309.3.1674.peg | -
Pyridoxamine Kinase | ATP + Pyridoxamine -> ADP + H+ + Pyridoxamine 5-phosphate | cytoplasm | 2.7.1.35 | 525309.3.peg.416 | -
Pyridoxal Kinase | ATP + Pyridoxal -> ADP + H+ + Pyridoxal 5-phosphate | cytoplasm | 2.7.1.35 | 525309.3.416_11.peg | -
Pyridoxine Kinase | ATP + Pyridoxine -> ADP + H+ + Pyridoxine 5-phosphate | cytoplasm | 2.7.1.35 | 525309.3.peg.416 | -

Subsystem: Vitamin B6 metabolism